EMBL GEMs Rhodoferax ferrireducens T118 DSM 15236: Folate Metabolism
Organism: Rhodoferax ferrireducens T118 DSM 15236
12 reactions and 13 genes.
The model file names no subsystems; reactions are grouped by the subsystem or pathway that their identifiers have in BiGG, VMH, KEGG or MetaCyc, so a group may be only a fragment of its pathway.

- Glycolaldehyde + H2O + NAD+ → Glycolate + 2 H+ + NADH in the cytosol. Glycolaldehyde dehydrogenase (EC 1.2.1.21), encoded by WP_011463300.1.
- ATP + 2 Amino 4 hydroxy 6 hydroxymethyl 7 8 dihydropteridine → AMP + H+ + 2 Amino 4 hydroxy 6 hydroxymethyl 7 8 dihydropteridine diphosphate in the cytosol. 2-amino-4-hydroxy-6-hydroxymethyldihydropteridine diphosphokinase, encoded by WP_011464793.1.
- 4-Aminobenzoate + 2 Amino 4 hydroxy 6 hydroxymethyl 7 8 dihydropteridine diphosphate → Dihydropteroate + Diphosphate in the cytosol. Dihydropteroate synthase (EC 2.5.1.15), encoded by WP_011464305.1.
- 7,8-Dihydrofolate + NADP+ ⇌ NADPH + Folate in the cytosol. Dihydrofolate reductase, no gene assigned.
- NADPH + Folate → 7,8-Dihydrofolate + NADP+ in the cytosol. Folate reductase (EC 1.5.1.3), encoded by WP_011465262.1.
- 5-Formyltetrahydrofolate + H+ → H2O + 5,10-Methenyltetrahydrofolate in the cytosol. Aminomethyltransferase (EC 2.1.2.10), no gene assigned.
- H2O + 5,10-Methenyltetrahydrofolate ⇌ 10-Formyltetrahydrofolate + H+ in the cytosol. Methenyltetrahydrofolate cyclohydrolase (EC 3.5.4.9), encoded by WP_011464501.1 or WP_084795415.1.
- 10-Formyltetrahydrofolate + H2O → Formate + H+ + 5,6,7,8-Tetrahydrofolate in the cytosol. Formyltetrahydrofolate deformylase (EC 3.5.1.10), encoded by WP_011462933.1.
- Glycine + NAD+ + 5,6,7,8-Tetrahydrofolate → CO2 + 5,10-Methylenetetrahydrofolate + NADH + Ammonium in the cytosol. Glycine Cleavage System (EC 2.1.2.10), encoded by WP_011464605.1 and WP_011465296.1 and WP_011465297.1 and WP_041792514.1.
- 5,10-Methylenetetrahydrofolate + NADP+ ⇌ 5,10-Methenyltetrahydrofolate + NADPH in the cytosol. Methylenetetrahydrofolate dehydrogenase (NADP) (EC 1.5.1.5), encoded by WP_011464501.1 or WP_084795415.1.
- H2O + 5,10-Methenyltetrahydrofolate → 5-Formyltetrahydrofolate + H+ in the cytosol. Tetrahydrofolate aminomethyltransferase (EC 2.1.2.10), encoded by WP_011464942.1.
- 2 H+ + 5,10-Methylenetetrahydrofolate + NADPH → 5-Methyltetrahydrofolate + NADP+ in the cytosol. 5 10 methylenetetrahydrofolatereductase  NADPH (EC 1.5.1.20), encoded by WP_011462978.1.